Organism: Woeseia oceani. Proteins placed by automatic annotation (unreviewed entries).

Sub-pathway: xanthine from guanine
Step 1 of 1: guanine deaminase (EC 3.5.4.3). Genes: BA177_15345 (A0A193LJ07)
  guanine + H2O + H(+) = xanthine + NH4(+) [RHEA:14665]

Pathway: guanine degradation (purine metabolism) in Woeseia oceani.
